Citrate cycle (TCA cycle) - Mariniflexile rhizosphaerae
KEGG pathway marf00020
Organism: Mariniflexile rhizosphaerae (Prokaryotes > Bacteria > Bacteroidota > Mariniflexile)
The steps and any description are KEGG's general ones. This genome's genes are matched to them by orthology.
Class: Metabolism > Carbohydrate metabolism

The citrate cycle (TCA cycle, Krebs cycle) is an important aerobic pathway for the final steps of the oxidation of carbohydrates and fatty acids. The cycle starts with acetyl-CoA, the activated form of acetate, derived from glycolysis and pyruvate oxidation for carbohydrates and from beta oxidation of fatty acids. The two-carbon acetyl group in acetyl-CoA is transferred to the four-carbon compound of oxaloacetate to form the six-carbon compound of citrate. In a series of reactions two carbons in citrate are oxidized to CO2 and the reaction pathway supplies NADH for use in the oxidative phosphorylation and other metabolic processes. The pathway also supplies important precursor metabolites including 2-oxoglutarate. At the end of the cycle the remaining four-carbon part is transformed back to oxaloacetate. According to the genome sequence data, many organisms seem to lack genes for the full cycle, but contain genes for specific segments.

## Citrate cycle (TCA cycle, Krebs cycle) (module M00009, complete in this genome)
1. Acetyl-CoA + Oxaloacetate <=> Citrate. Citrate + CoA <=> Acetyl-CoA + H2O + Oxaloacetate (R00351, EC 2.3.3.1). Catalysed by citrate synthase: CJ739_458.
2. Citrate <=> Isocitrate. Citrate <=> cis-Aconitate + H2O (R01325, EC 4.2.1.3). Catalysed by aconitate hydratase 2 / 2-methylisocitrate dehydratase: CJ739_2884; aconitate hydratase A / 2-methylisocitrate dehydratase: CJ739_2885. Then: Isocitrate <=> cis-Aconitate + H2O (R01900, EC 4.2.1.3). Catalysed by aconitate hydratase 2 / 2-methylisocitrate dehydratase: CJ739_2884; aconitate hydratase A / 2-methylisocitrate dehydratase: CJ739_2885. Alternatively: Citrate <=> Isocitrate (R01324, EC 4.2.1.3). Catalysed by aconitate hydratase 2 / 2-methylisocitrate dehydratase: CJ739_2884; aconitate hydratase A / 2-methylisocitrate dehydratase: CJ739_2885.
3. Isocitrate => 2-Oxoglutarate. Isocitrate + NADP+ <=> Oxalosuccinate + NADPH + H+ (R01899, EC 1.1.1.42). Catalysed by isocitrate dehydrogenase: CJ739_16. Then: Oxalosuccinate <=> 2-Oxoglutarate + CO2 (R00268, EC 1.1.1.42). Catalysed by isocitrate dehydrogenase: CJ739_16. Alternatively: Isocitrate + NADP+ <=> 2-Oxoglutarate + CO2 + NADPH + H+ (R00267, EC 1.1.1.42). Catalysed by isocitrate dehydrogenase: CJ739_16.
4. 2-Oxoglutarate + Enzyme N6-(lipoyl)lysine => [Dihydrolipoyllysine-residue succinyltransferase] S-succinyldihydrolipoyllysine. 2-Oxoglutarate + Thiamin diphosphate <=> 3-Carboxy-1-hydroxypropyl-ThPP + CO2 (R00621, EC 1.2.4.2). Catalysed by 2-oxoglutarate dehydrogenase E1 component: CJ739_1909. Then: 3-Carboxy-1-hydroxypropyl-ThPP + Enzyme N6-(lipoyl)lysine <=> [Dihydrolipoyllysine-residue succinyltransferase] S-succinyldihydrolipoyllysine + Thiamin diphosphate (R03316, EC 1.2.4.2). Catalysed by 2-oxoglutarate dehydrogenase E1 component: CJ739_1909. Alternatively: 2-Oxoglutarate + Enzyme N6-(lipoyl)lysine <=> [Dihydrolipoyllysine-residue succinyltransferase] S-succinyldihydrolipoyllysine + CO2 (R01700, EC 1.2.4.2). Catalysed by 2-oxoglutarate dehydrogenase E1 component: CJ739_1909.
5. [Dihydrolipoyllysine-residue succinyltransferase] S-succinyldihydrolipoyllysine <=> Succinyl-CoA + Enzyme N6-(dihydrolipoyl)lysine. Succinyl-CoA + Enzyme N6-(dihydrolipoyl)lysine <=> CoA + [Dihydrolipoyllysine-residue succinyltransferase] S-succinyldihydrolipoyllysine (R02570, EC 2.3.1.61). Catalysed by 2-oxoglutarate dehydrogenase E2 component (dihydrolipoamide succinyltransferase): CJ739_1910, CJ739_2741.
6. Enzyme N6-(dihydrolipoyl)lysine <=> Enzyme N6-(lipoyl)lysine. Enzyme N6-(dihydrolipoyl)lysine + NAD+ <=> Enzyme N6-(lipoyl)lysine + NADH + H+ (R07618, EC 1.8.1.4). Catalysed by dihydrolipoyl dehydrogenase: CJ739_2942, CJ739_3955.
  Alternative to steps 4-5: 2-Oxoglutarate <=> Succinyl-CoA. 2 Reduced ferredoxin + Succinyl-CoA + CO2 + 2 H+ <=> 2 Oxidized ferredoxin + 2-Oxoglutarate + CoA (R01197, EC 1.2.7.11, 1.2.7.3). Catalysed by 2-oxoglutarate/2-oxoacid ferredoxin oxidoreductase subunit alpha: CJ739_1138, CJ739_1139; 2-oxoglutarate/2-oxoacid ferredoxin oxidoreductase subunit beta: CJ739_1137.
7. Succinyl-CoA <=> Succinate. ATP + Succinate + CoA <=> ADP + Orthophosphate + Succinyl-CoA (R00405, EC 6.2.1.5). Catalysed by succinyl-CoA synthetase alpha subunit: CJ739_3458; succinyl-CoA synthetase beta subunit: CJ739_2817.
8. Succinate <=> Fumarate. Quinone + Succinate <=> Hydroquinone + Fumarate (R02164, EC 1.3.5.1). Catalysed by succinate dehydrogenase flavoprotein subunit: CJ739_1228; succinate dehydrogenase iron-sulfur subunit: CJ739_1227; succinate dehydrogenase cytochrome b subunit: CJ739_1229.
9. Fumarate <=> (S)-Malate. (S)-Malate <=> Fumarate + H2O (R01082, EC 4.2.1.2). Catalysed by fumarate hydratase, class II: CJ739_3328.
10. (S)-Malate <=> Oxaloacetate. (S)-Malate + NAD+ <=> Oxaloacetate + NADH + H+ (R00342, EC 1.1.1.37). Catalysed by malate dehydrogenase: CJ739_2319.

## Pyruvate oxidation, pyruvate => acetyl-CoA (module M00307, complete in this genome)
1. Pyruvate + Thiamin diphosphate => 2-(alpha-Hydroxyethyl)thiamine diphosphate. Pyruvate + Thiamin diphosphate <=> 2-(alpha-Hydroxyethyl)thiamine diphosphate + CO2 (R00014, EC 1.2.4.1). Catalysed by pyruvate dehydrogenase E1 component subunit alpha: CJ739_860; pyruvate dehydrogenase E1 component subunit beta: CJ739_2092.
2. 2-(alpha-Hydroxyethyl)thiamine diphosphate + Enzyme N6-(lipoyl)lysine <=> [Dihydrolipoyllysine-residue acetyltransferase] S-acetyldihydrolipoyllysine + Thiamin diphosphate (R03270, EC 1.2.4.1). Catalysed by pyruvate dehydrogenase E1 component subunit alpha: CJ739_860; pyruvate dehydrogenase E1 component subunit beta: CJ739_2092.
3. [Dihydrolipoyllysine-residue acetyltransferase] S-acetyldihydrolipoyllysine <=> Acetyl-CoA + Enzyme N6-(dihydrolipoyl)lysine. Acetyl-CoA + Enzyme N6-(dihydrolipoyl)lysine <=> CoA + [Dihydrolipoyllysine-residue acetyltransferase] S-acetyldihydrolipoyllysine (R02569, EC 2.3.1.12). Catalysed by pyruvate dehydrogenase E2 component (dihydrolipoyllysine-residue acetyltransferase): CJ739_859.
  Alternative to steps 1-3: Pyruvate => Acetyl-CoA. Pyruvate + CoA + NAD+ <=> Acetyl-CoA + CO2 + NADH + H+ (R00209, EC 1.2.1.104). Catalysed by pyruvate dehydrogenase E1 component subunit alpha: CJ739_860; pyruvate dehydrogenase E1 component subunit beta: CJ739_2092; dihydrolipoyl dehydrogenase: CJ739_2942, CJ739_3955; pyruvate dehydrogenase E2 component (dihydrolipoyllysine-residue acetyltransferase): CJ739_859. Alternatively: 2 Reduced ferredoxin + Acetyl-CoA + CO2 + 2 H+ <=> 2 Oxidized ferredoxin + Pyruvate + CoA (R01196, EC 1.2.7.1, 1.2.7.11). Catalysed by 2-oxoglutarate/2-oxoacid ferredoxin oxidoreductase subunit alpha: CJ739_1138, CJ739_1139; 2-oxoglutarate/2-oxoacid ferredoxin oxidoreductase subunit beta: CJ739_1137; pyruvate-ferredoxin/flavodoxin oxidoreductase: CJ739_1141. Alternatively: Pyruvate + CoA + Oxidized flavodoxin <=> Acetyl-CoA + CO2 + Reduced flavodoxin (R10866, EC 1.2.8.1). Catalysed by pyruvate-ferredoxin/flavodoxin oxidoreductase: CJ739_1141.
4. Enzyme N6-(dihydrolipoyl)lysine <=> Enzyme N6-(lipoyl)lysine. Reaction R07618 (CJ739_2942, CJ739_3955), as in step 6 of module M00009.

## Further reactions
  Oxaloacetate => Phosphoenolpyruvate. ATP + Oxaloacetate <=> ADP + Phosphoenolpyruvate + CO2 (R00341, EC 4.1.1.49). Catalysed by phosphoenolpyruvate carboxykinase (ATP): CJ739_1162, CJ739_3855.

## Modules complete in this genome
  Citrate cycle, first carbon oxidation, oxaloacetate => 2-oxoglutarate (M00010)
  Citrate cycle, second carbon oxidation, 2-oxoglutarate => oxaloacetate (M00011)
  Gluconeogenesis, oxaloacetate => fructose-6P (M00003)
  Citrate cycle (TCA cycle, Krebs cycle) (M00009)
  Pyruvate oxidation, pyruvate => acetyl-CoA (M00307)
